# Lipid metabolism > lipid-A biosynthesis > 3-deoxy-D-manno-octulosonic acid (Kdo) transferase (KdtA)

Organism: Manihot esculenta
Source: MapMan bin assignment (MapMan store resource 540)

Genes assigned to this bin (1):
- LOC110620224 (probable 3-deoxy-D-manno-octulosonic acid transferase, mitochondrial)

Identifier: 5.6.6
Parent bin: Lipid metabolism > lipid-A biosynthesis
